L-arabinose degradation via L-ribulose in Candidatus Galacturonatibacter soehngenii

Class: Carbohydrate degradation. Proteins placed by automatic annotation (unreviewed entries).

Sub-pathway: D-xylulose 5-phosphate from L-arabinose (bacterial route)
Step 1 of 3: L-arabinose isomerase (EC 5.3.1.4). Genes: araA (F7O84_15395, A0A7V7QI18)
  beta-L-arabinopyranose = L-ribulose [RHEA:14821]
